GMP biosynthesis in Pigmentiphaga kullae

Class: Purine metabolism. Proteins placed by automatic annotation (unreviewed entries).

Sub-pathway: GMP from XMP (L-Gln route)
Step 1 of 1: GMP synthase (glutamine-hydrolyzing) (EC 6.3.5.2). Genes: guaA (EV675_3384, A0A4Q7NCL7)
  XMP + L-glutamine + ATP + H2O = GMP + L-glutamate + AMP + diphosphate + 2 H(+) [RHEA:11680]
